MapMan bin: Cell wall organisation > cutin and suberin > cuticular lipid formation > epoxidation > fatty acid epoxygenase (CYP77B)
Species: Zea mays
Database: MapMan bin assignment (MapMan store resource 537)
Identifier: 21.9.1.8.1
Parent bin: Cell wall organisation > cutin and suberin > cuticular lipid formation > epoxidation

Genes assigned to this bin (1):
- LOC100273592 (putative cytochrome P450 superfamily protein)
